Fanconi anemia pathway - Leishmania sp. Namibia
KEGG pathway lein03460
Organism: Leishmania sp. Namibia (Eukaryotes > Protists > Euglenozoa > Kinetoplasts)
Genes are placed on KEGG's reference pathway by orthology. The organism may not use every step.
Class: Genetic Information Processing > Replication and repair

The Fanconi anemia pathway is required for the efficient repair of damaged DNA, especially interstrand cross-links (ICLs). DNA ICL is directly recognized by FANCM and associated proteins, that recruit the FA core complex. The FA core complex monoubiquitinates FANCD2 and FANCI. The monoubiquitinated FANCD2/FANCI becomes an active form and interacts with a series of DNA repair proteins and facilitates downstream repair pathways. Fanconi anemia is caused by mutations in one of at least 13 FA genes and is characterized by congenital growth abnormalities, bone marrow failure and cancer predisposition.

Interactions and regulation (reference wiring, genes placed by orthology):
- The complex of JIQ42_04828 + JIQ42_00349/JIQ42_03149 binds JIQ42_03153/JIQ42_06385.

Genes:
- JIQ42_06317 (94189933): DNA polymerase zeta [K02350; EC 2.7.7.7]
- JIQ42_00349 (94184116): DNA topoisomerase III [K03165; EC 5.6.2.1]
- JIQ42_03149 (94186836): DNA topoisomerase III [K03165; EC 5.6.2.1]
- JIQ42_05277 (94188915): DNA polymerase eta [K03509; EC 2.7.7.7]
- JIQ42_03111 (94186798): DNA polymerase kappa [K03511; EC 2.7.7.7]
- JIQ42_03008 (94186697): DNA repair protein RAD51 [K04482]
- JIQ42_03153 (94186840): replication factor A1 [K07466]
- JIQ42_04815 (94188464): DNA mismatch repair protein MLH1 [K08734]
- JIQ42_06385 (94190000): replication factor A2 [K10739]
- JIQ42_07588 (94191170): DNA excision repair protein ERCC-4 [K10848; EC 3.1.-.-]
- JIQ42_00929 (94184684): DNA mismatch repair protein PMS2 [K10858]
- JIQ42_04828 (94188477): bloom syndrome protein [K10901; EC 5.6.2.4]
- JIQ42_00849 (94184608): telomere length regulation protein [K11137]
- JIQ42_04542 (94188200): structure-specific endonuclease subunit SLX1 [K15078; EC 3.6.1.-]
